Path2Models BMID000000142066: Benzoate degradation
Organism: Naumovozyma dairenensis (strain ATCC 10597 / BCRC 20456 / CBS 421 / NBRC 0211 / NRRL Y-12639)
1 reaction and 1 gene.
The model assigns no subsystems; reactions are grouped by the KEGG pathway of their KEGG reaction, so a group may be only a fragment of its pathway. Arrows are two-way because the pipeline did not curate directions.

1. Acetyl-CoA:acetyl-CoA C-acetyltransferase (MNXR341_i), EC 2.3.1.16, 2.3.1.9
   CoA + acetoacetyl-CoA(4-) <=> 2 acetyl-CoA(4-)  (intracellular)
   Genes: ERG10